EMBL GEMs Thermobrachium celere DSM 8682: Tyrosine, Tryptophan, and Phenylalanine Metabolism
Organism: Thermobrachium celere DSM 8682
15 reactions and 18 genes.
The model file names no subsystems; reactions are grouped by the subsystem or pathway that their identifiers have in BiGG, VMH, KEGG or MetaCyc, so a group may be only a fragment of its pathway.

reaction | equation | compartment | EC | gene rule | PMID
3-deoxy-D-arabino-heptulosonate 7-phosphate synthetase | D-Erythrose 4-phosphate + H2O + Phosphoenolpyruvate -> 2-Dehydro-3-deoxy-D-arabino-heptonate 7-phosphate + Phosphate | cytosol | 2.5.1.54 | WP_018661411.1 | -
3-dehydroquinate synthase | 2-Dehydro-3-deoxy-D-arabino-heptonate 7-phosphate -> 3-Dehydroquinate + Phosphate | cytosol | 4.2.3.4 | WP_018661407.1 | -
3-dehydroquinate dehydratase, irreversible | 3-Dehydroquinate -> 3-Dehydroshikimate + H2O | cytosol | 4.2.1.10 | WP_018662101.1 | -
Shikimate dehydrogenase | 3-Dehydroshikimate + H+ + Nicotinamide adenine dinucleotide phosphate - reduced <-> Nicotinamide adenine dinucleotide phosphate + Shikimate | cytosol | 1.1.1.282 | WP_040683852.1 | -
Shikimate kinase | ATP + Shikimate -> ADP + H+ + Shikimate 5-phosphate | cytosol | 2.7.1.71 | WP_018662105.1 | -
3-phosphoshikimate 1-carboxyvinyltransferase | Phosphoenolpyruvate + Shikimate 5-phosphate <-> 5-O-(1-Carboxyvinyl)-3-phosphoshikimate + Phosphate | cytosol | 2.5.1.19 | WP_018660733.1 | -
Chorismate synthase | 5-O-(1-Carboxyvinyl)-3-phosphoshikimate -> Chorismate + Phosphate | cytosol | 4.2.3.5 | WP_018660734.1 | -
Chorismate mutase | Chorismate -> Prephenate | cytosol | 5.4.99.5 | WP_018661411.1 or WP_018661995.1 or WP_018663497.1 | -
Prephenate dehydratase | H+ + Prephenate -> CO2 + H2O + Phenylpyruvate | cytosol | 4.2.1.91 | - | -
Indolepyruvate ferredoxin oxidoreductase (phenylpyvurate) | Coenzyme A + Phenylpyruvate + Ferredoxin (oxidized form 4:2) <-> CO2 + H+ + Phenylacetyl-CoA + Ferredoxin (reduced form 4:2) | cytosol | - | WP_018662542.1 and WP_018662544.1 | -
Indolepyruvate ferredoxin oxidoreductase (hydroxyphenylpyvurate) | 3-(4-Hydroxyphenyl)pyruvate + Coenzyme A + Ferredoxin (oxidized form 4:2) <-> CO2 + H+ + 4 Hydroxyphenylacetyl CoA C29H42N7O18P3S + Ferredoxin (reduced form 4:2) | cytosol | - | WP_018662542.1 and WP_018662544.1 | -
Phenylalanine transaminase | 2-Oxoglutarate + L-Phenylalanine <-> L-Glutamate + Phenylpyruvate | cytosol | 2.6.1.9 | WP_018661627.1 or WP_018662196.1 or WP_018662345.1 or WP_018662507.1 or WP_018663154.1 or WP_084739297.1 | -
Tyrosine transaminase | 2-Oxoglutarate + L-Tyrosine <-> 3-(4-Hydroxyphenyl)pyruvate + L-Glutamate | cytosol | 2.6.1.1, 2.6.1.5, 2.6.1.57 | WP_018661627.1 or WP_018662196.1 or WP_018662345.1 or WP_018662507.1 or WP_018663154.1 or WP_084739297.1 | -
Indole 3 pyruvate decarboxylase | H+ + Indolepyruvate <-> CO2 + Indole 3 acetaldehyde | cytosol | 4.1.1.74 | - | -
Tryptophanase (L-tryptophan) | H2O + L-Tryptophan <-> Indole + Ammonium + Pyruvate | cytosol | 4.1.99.1 | WP_018662862.1 | -